One subsystem of phaeogem Fistulifera solaris, a genome-scale metabolic model of Fistulifera solaris: 6 reactions and 17 genes.

- coenzyme A + acetate + ATP ⇌ acetyl-CoA + diphosphate + AMP in the cytosol. acetyl-CoA synthetase, encoded by (FisN_22Hh084 and FisN_22Lh084) or (FisN_33Lh039 and FisN_33Hh039) or (FisN_2Lh426 and FisN_2Hh426) or (FisN_5Hu307).
- pyruvate + coenzyme A + 2 an oxidized ferredoxin [iron-sulfur] cluster ⇌ acetyl-CoA + CO2 + 2 a reduced ferredoxin [iron-sulfur] cluster + H+ in the cytosol. pyruvate-ferredoxin/flavodoxin oxidoreductase, encoded by FisN_11Lh327 and FisN_11Hh327.
- a tetrahydrofolate + ATP + formate → an N10-formyltetrahydrofolate + ADP + phosphate in the cytosol. methylenetetrahydrofolate dehydrogenase (NADP+) / methenyltetrahydrofolate cyclohydrolase / formyltetrahydrofolate synthetase, encoded by FisN_13Lh315 and FisN_13Hh315.
- a 5,10-methenyltetrahydrofolate + H2O ⇌ an N10-formyltetrahydrofolate + H+ in the cytosol. methylenetetrahydrofolate dehydrogenase (NADP+) / methenyltetrahydrofolate cyclohydrolase / formyltetrahydrofolate synthetase, encoded by (FisN_13Lh315 and FisN_13Hh315) or (FisN_13Lh235 and FisN_13Hh235).
- glycine + a tetrahydrofolate + NAD+ ⇌ NADH + a 5,10-methylenetetrahydrofolate + ammonium + CO2 in the cytosol. glycine cleavage system H protein, encoded by (FisN_5Lh467 and FisN_5Hh467) or (FisN_1Hh476 and FisN_1Lh476).
- a 5,10-methylenetetrahydrofolate + NADP+ ⇌ a 5,10-methenyltetrahydrofolate + NADPH in the cytosol. methylenetetrahydrofolate dehydrogenase (NADP+) / methenyltetrahydrofolate cyclohydrolase / formyltetrahydrofolate synthetase, encoded by (FisN_13Lh315 and FisN_13Hh315) or (FisN_13Lh235 and FisN_13Hh235).

Genes: FisN_22Hh084, FisN_22Lh084, FisN_33Lh039, FisN_33Hh039, FisN_2Lh426, FisN_2Hh426, FisN_5Hu307, FisN_13Lh315, FisN_13Hh315, FisN_5Lh467, FisN_5Hh467, FisN_1Hh476, FisN_1Lh476, FisN_13Lh235, FisN_13Hh235, FisN_11Lh327, FisN_11Hh327

Subsystem: reductive glycine pathway of autotrophic CO2 fixation